MapMan bin: Solute transport > carrier-mediated transport > MOP superfamily > MATE family > metabolite transporter (EDS5)
Species: Oryza sativa ssp. japonica
Database: MapMan bin assignment (PLAZA 5.0)
Identifier: 24.2.4.1.2
Parent bin: Solute transport > carrier-mediated transport > MOP superfamily > MATE family

Genes assigned to this bin (1):
- LOC4328128 (protein DETOXIFICATION 46, chloroplastic)
